L-arginine degradation via ADI pathway in Mariniplasma anaerobium

Class: Amino-acid degradation. Proteins placed by automatic annotation (unreviewed entries).

Sub-pathway: carbamoyl phosphate from L-arginine
Step 1 of 2: arginine deiminase (EC 3.5.3.6). Genes: arcA (MPAN_013730, A0A7U9TIL5)
  L-arginine + H2O = L-citrulline + NH4(+) [RHEA:19597]
